A KEGG organism pathway
Organism: Aeromonas oralensis (Prokaryotes > Bacteria > other Gammaproteobacteria > Aeromonas)
Derived from the reference map by orthology, which does not show that the pathway is active here.
Only part of this genome's gene assignments is listed here.

Interactions and regulation (reference wiring, genes placed by orthology)
- Key: -> activation, -| inhibition, => induced expression, =| repressed expression, --- binding, -+- dissociation, ..> indirect effect, -/- lost interaction, ... state change.
- Orthophosphate is linked to phoR (relation type not given)
- phoR -> phoB (phosphorylation)
- Nitrate/Nitrite is linked to narQ (relation type not given)
- narQ -> narL (phosphorylation)
- Potassium cation is linked to envZ (relation type not given)
- envZ -> ompR (phosphorylation)
- D-Glucose 6-phosphate is linked to ACPDZI_07775 [uhpC] (relation type not given)
- blrB -> blrA (phosphorylation)
- csrA => barA
- glnD -> glnB
- glnB -> glnL
- glnL -> glnG (phosphorylation)
- Nitrogen is linked to glnL (relation type not given)
- Citrate is linked to ACPDZI_05955 [dpiB] (relation type not given)

Genes
- frdA (ACPDZI_16455): succinate dehydrogenase flavoprotein subunit [K00244; EC 1.3.5.1]
- frdD (ACPDZI_16470): succinate dehydrogenase subunit D [K00247]
- ccoN (ACPDZI_11265): cytochrome c oxidase cbb3-type subunit I [K00404; EC 7.1.1.9]
- ccoO (ACPDZI_11270): cytochrome c oxidase cbb3-type subunit II [K00405]
- ccoP (ACPDZI_11280): cytochrome c oxidase cbb3-type subunit III [K00406]
- ACPDZI_11275: CcoQ/FixQ family Cbb3-type cytochrome c oxidase assembly chaperone [K00407]
- petA (ACPDZI_20355): ubiquinol-cytochrome c reductase iron-sulfur subunit [K00411; EC 7.1.1.8]
- ACPDZI_20350: cytochrome b [K00412]
- cydX (ACPDZI_08165): cytochrome bd-I ubiquinol oxidase subunit X [K00424; EC 7.1.1.7]
- cydX (ACPDZI_18805): cytochrome bd-I ubiquinol oxidase subunit X [K00424; EC 7.1.1.7]
- cydB (ACPDZI_08160): cytochrome bd ubiquinol oxidase subunit II [K00426; EC 7.1.1.7]
- cydB (ACPDZI_18810): cytochrome bd ubiquinol oxidase subunit II [K00426; EC 7.1.1.7]
- ACPDZI_12830: CheR family methyltransferase [K00575; EC 2.1.1.80]
- ACPDZI_14620: CheR family methyltransferase [K00575; EC 2.1.1.80]
- glnD (ACPDZI_05615): [protein-PII] uridylyltransferase [K00990; EC 2.7.7.59]
- dnaA (ACPDZI_22605): chromosomal replication initiator protein [K02313]
- flgM (ACPDZI_14635): negative regulator of flagellin synthesis FlgM [K02398]
- flgM (ACPDZI_20215): negative regulator of flagellin synthesis FlgM [K02398]
- flaB (ACPDZI_08470): flagellin [K02406]
- pomA (ACPDZI_17030): flagellar motor protein PomA [K02556]
- ACPDZI_19935: pilin [K02650]
- ACPDZI_23465: chemotaxis protein CheA [K03407; EC 2.7.13.3]
- csrA (ACPDZI_19160): carbon storage regulator [K03563]
- glnB (ACPDZI_03180): nitrogen regulatory protein P-II 1 [K04751]
- hybO (ACPDZI_12790): hydrogenase small subunit [K06282; EC 1.12.99.6]
- msrP (ACPDZI_21135): methionine sulfoxide reductase catalytic subunit [K07147; EC 1.8.-.-]
- phoR (ACPDZI_06005): two-component system, OmpR family, phosphate regulon sensor histidine kinase PhoR [K07636; EC 2.7.13.3]
- envZ (ACPDZI_00840): two-component system, OmpR family, osmolarity sensor histidine kinase EnvZ [K07638; EC 2.7.13.3]
- rstB (ACPDZI_21835): two-component system, OmpR family, sensor histidine kinase RstB [K07639; EC 2.7.13.3]
- blrB (ACPDZI_22760): two-component system, OmpR family, sensor histidine kinase CreC [K07641; EC 2.7.13.3]
- phoB (ACPDZI_06000): two-component system, OmpR family, phosphate regulon response regulator PhoB [K07657]
- ompR (ACPDZI_23210): two-component system, OmpR family, phosphate regulon response regulator OmpR [K07659]
- blrA (ACPDZI_22765): two-component system, OmpR family, catabolic regulation response regulator CreB [K07663]
- narQ (ACPDZI_14500): two-component system, NarL family, nitrate/nitrite sensor histidine kinase NarQ [K07674; EC 2.7.13.3]
- barA (ACPDZI_03855): two-component system, NarL family, sensor histidine kinase BarA [K07678; EC 2.7.13.3]
- narL (ACPDZI_14505): two-component system, NarL family, nitrate/nitrite response regulator NarP [K07685]
- ACPDZI_05955: ATP-binding protein [K07700; EC 2.7.13.3]
- glnL (ACPDZI_00675): two-component system, NtrC family, nitrogen regulation sensor histidine kinase GlnL [K07708; EC 2.7.13.3]
- glnG (ACPDZI_00670): two-component system, NtrC family, nitrogen regulation response regulator GlnG [K07712]
- ACPDZI_07775: MFS transporter [K07783]
- uhpT (ACPDZI_06865): MFS transporter, OPA family, hexose phosphate transport protein UhpT [K07784]
- arnB (ACPDZI_04800): UDP-4-amino-4-deoxy-L-arabinose-oxoglutarate aminotransferase [K07806; EC 2.6.1.87]
- ACPDZI_22255: L-lactate MFS transporter [K08177]
- nrfD (ACPDZI_23560): tetrathionate reductase subunit C [K08359]
- crp (ACPDZI_04745): CRP/FNR family transcriptional regulator, cyclic AMP receptor protein [K10914]
- ACPDZI_07630: sensor histidine kinase [K10942; EC 2.7.13.3]
- ACPDZI_18110: TolC family protein [K12340]
- tolC (ACPDZI_19435): (GenBank) outer membrane channel protein TolC [K12340]
- msrQ (ACPDZI_21130): methionine sulfoxide reductase heme-binding subunit [K17247]
- ACPDZI_22040: sigma-70 family RNA polymerase sigma factor [K23514]
- btsR (ACPDZI_13290): two-component system, LytTR family, low-concentration pyruvate response regulator [K27883]
- btsR (ACPDZI_16895): two-component system, LytTR family, low-concentration pyruvate response regulator [K27883]

This pathway is Two-component system - Aeromonas oralensis.
KEGG pathway aoj02020
Class: Environmental Information Processing > Signal transduction
